NAD(+) biosynthesis in Raphanus sativus

Class: Cofactor biosynthesis. Proteins placed by automatic annotation (unreviewed entries).

Sub-pathway: iminoaspartate from L-aspartate (oxidase route)
Step 1 of 1: L-aspartate oxidase (EC 1.4.3.16). Genes: LOC108817769 (A0A6J0KGA7)
  L-aspartate + O2 = iminosuccinate + H2O2 [RHEA:25876]

Sub-pathway: nicotinate D-ribonucleotide from nicotinate
Step 1 of 1: nicotinate phosphoribosyltransferase (EC 6.3.4.21). Genes: LOC108805982 (A0A6J0JF44), LOC108855024 (A0A6J0NI32)
  5-phospho-alpha-D-ribose 1-diphosphate + nicotinate + ATP + H2O = nicotinate beta-D-ribonucleotide + ADP + phosphate + diphosphate [RHEA:36163]

Sub-pathway: quinolinate from iminoaspartate
Step 1 of 1: quinolinate synthase (EC 2.5.1.72). Genes: LOC108830630 (A0A6J0LHK6)
  iminosuccinate + dihydroxyacetone phosphate = quinolinate + phosphate + 2 H2O + H(+) [RHEA:25888]

Sub-pathway: nicotinate D-ribonucleotide from quinolinate
Step 1 of 1: nicotinate-nucleotide diphosphorylase (carboxylating) (EC 2.4.2.19). Genes: LOC108812199 (A0A6J0JVY8)
  nicotinate beta-D-ribonucleotide + CO2 + diphosphate = quinolinate + 5-phospho-alpha-D-ribose 1-diphosphate + 2 H(+) [RHEA:12733]

Sub-pathway: deamido-NAD(+) from nicotinate D-ribonucleotide
Step 1 of 1: nicotinate-nucleotide adenylyltransferase (EC 2.7.7.18); nicotinamide-nucleotide adenylyltransferase (EC 2.7.7.1). Genes: LOC108825739 (A0A6J0L348), LOC108844581 (A0A6J0MLJ5)
  nicotinate beta-D-ribonucleotide + ATP + H(+) = deamido-NAD(+) + diphosphate [RHEA:22860]
  beta-nicotinamide D-ribonucleotide + ATP + H(+) = diphosphate + NAD(+) [RHEA:21360]

Sub-pathway: NAD(+) from deamido-NAD(+) (L-Gln route)
Step 1 of 1: NAD(+) synthase (glutamine-hydrolyzing) (EC 6.3.5.1). Genes: LOC108822866 (A0A6J0KVN0)
  deamido-NAD(+) + L-glutamine + ATP + H2O = L-glutamate + AMP + diphosphate + NAD(+) + H(+) [RHEA:24384]
